Pathway: Carbon fixation pathways in prokaryotes - Candidatus Paraluminiphilus aquimaris
KEGG pathway paqm00720
Organism: Candidatus Paraluminiphilus aquimaris (Prokaryotes > Bacteria > other Gammaproteobacteria > Paraluminiphilus)
Derived from the reference map by orthology, which does not show that the pathway is active here.
Class: Metabolism > Energy metabolism

Carbon fixation is an important pathway for autotrophs living in various environments. Plants and cyanobacteria fix CO2 as organic compounds using solar energy mainly by the reductive pentose phosphate cycle (also called Calvin cycle, Calvin-Benson cycle, or Calvin-Benson-Bassham cycle). There are, at least, five additional carbon fixation pathways known to exist in autotrophic bacteria and archaea, which differ in reducing compounds, energy source, and oxygen sensitivity of enzymes. (i) The reductive citric acid cycle (Arnon-Buchanan cycle) is found in microaerophiles and anaerobes, such as green sulfur bacteria. In one complete turn of this cycle, four molecules of CO2 are fixed by the enzymes that are sensitive to oxygen, resulting in the production of one molecule of oxaloacetate, which is itself an intermediate of the cycle. (ii) The reductive acetyl-CoA pathway (Wood-Ljungdahl pathway) is found in strictly anaerobic bacteria and archaea (Proteobacteria, Planctomycetes, Spirochaetes, and Euryarchaeota), some of which are methane-forming. A bifunctional enzyme, carbon monoxide dehydrogenase/acetyl-CoA synthase, catalyzes the reactions from CO2 to CO and from CO2 to a methyl group, and then to generate acetyl-CoA. (iii) The 3-hydroxypropionate bicycle is found in some green non-sulphur bacteria of the family Chloroflexaceae. In one complete turn of this bicycle, three molecules of bicarbonate are converted into one molecule of pyruvate. In addition, this bicycle provides the secondary benefit of useful intermediates for biosynthesis: acetyl-CoA, glyoxylate, and succinyl-CoA. (iv) The hydroxypropionate-hydroxybutyrate cycle is found in aerobic Crenarchaeota, Acidianus, Metallosphaera, and Sulfolobales. Some of the intermediates and the carboxylation reactions are the same as in the 3-hydroxypropionate bicycle. One complete turn of this cycle generates two molecules of acetyl-CoA, one of which is reutilized in the the cycle and the other is removed for cell material biosynthesis. (v) The dicarboxylate-hydroxybutyrate cycle was named after its intermediates: succinate (a kind of dicarboxylate) and hydroxybutyrate. This cycle has been found only in Ignicoccus hospitals, a strictly anaerobic hyperthermophilic archaea. Recent genome study suggests that this cycle may exist in Desulfurococcales (to which Ignicoccus belongs) and Thermoproteales (a taxon close to the origin of archaea). The first half of the cycle, from acetyl-CoA to succinate-CoA, corresponds to the reductive citric acid cycle and the latter half of the cycle, from succinate-CoA to two molecules of acetyl-CoA, corresponds to the hydroxypropionate-hydroxybutyrate cycle.

Reductive citrate cycle (Arnon-Buchanan cycle) (module M00173, partly present)
Step 1: Acetyl-CoA => Pyruvate. Reaction R01196 or R10866. No gene is listed for this step.
Step 2: Pyruvate => Phosphoenolpyruvate. Reaction R00199 or R00206. No gene is listed for this step.
Step 3: Phosphoenolpyruvate => Oxaloacetate. Orthophosphate + Oxaloacetate <=> H2O + Phosphoenolpyruvate + CO2 (R00345, EC 4.1.1.31). Catalysed by phosphoenolpyruvate carboxylase: E0F26_05535.
Step 4: Oxaloacetate => (S)-Malate. (S)-Malate + NAD+ <=> Oxaloacetate + NADH + H+ (R00342, EC 1.1.1.37). Catalysed by malate dehydrogenase: E0F26_09865.
Step 5: (S)-Malate <=> Fumarate. (S)-Malate <=> Fumarate + H2O (R01082, EC 4.2.1.2). Catalysed by fumarate hydratase, class I: E0F26_05635.
Step 6: Fumarate <=> Succinate. Quinone + Succinate <=> Hydroquinone + Fumarate (R02164, EC 1.3.5.1). Catalysed by succinate dehydrogenase flavoprotein subunit: E0F26_09730; succinate dehydrogenase iron-sulfur subunit: E0F26_09725; succinate dehydrogenase cytochrome b subunit: sdhC (E0F26_09740); succinate dehydrogenase membrane anchor subunit: sdhD (E0F26_09735).
Step 7: Succinate => Succinyl-CoA. ATP + Succinate + CoA <=> ADP + Orthophosphate + Succinyl-CoA (R00405, EC 6.2.1.5). Catalysed by succinyl-CoA synthetase alpha subunit: sucD (E0F26_09700); succinyl-CoA synthetase beta subunit: E0F26_09705.
Step 8: Succinyl-CoA => 2-Oxoglutarate. Reaction R01197. No gene is listed for this step.
Step 9: 2-Oxoglutarate => Isocitrate. Isocitrate + NADP+ <=> 2-Oxoglutarate + CO2 + NADPH + H+ (R00267, EC 1.1.1.42). Catalysed by isocitrate dehydrogenase: E0F26_08870, E0F26_01595.
Step 10: Isocitrate => cis-Aconitate. Isocitrate <=> cis-Aconitate + H2O (R01900, EC 4.2.1.3). Catalysed by aconitate hydratase 2 / 2-methylisocitrate dehydratase: acnB (E0F26_08390).
Step 11: cis-Aconitate => Citrate. Citrate <=> cis-Aconitate + H2O (R01325, EC 4.2.1.3). Catalysed by aconitate hydratase 2 / 2-methylisocitrate dehydratase: acnB.
Step 12: Citrate => (3S)-Citryl-CoA. Reaction R01322. No gene is listed for this step.
Step 13: (3S)-Citryl-CoA => Oxaloacetate + Acetyl-CoA. Reaction R00354. No gene is listed for this step.

Further reactions
* Acetyl-CoA => Malonyl-CoA. ATP + Acetyl-CoA + HCO3- <=> ADP + Orthophosphate + Malonyl-CoA (R00742, EC 6.4.1.2). Catalysed by acetyl-CoA carboxylase, biotin carboxylase subunit: accC (E0F26_04095); acetyl-CoA carboxylase carboxyl transferase subunit alpha: E0F26_07775; acetyl-CoA carboxylase carboxyl transferase subunit beta: E0F26_08360; acetyl-CoA carboxylase biotin carboxyl carrier protein: E0F26_01555, E0F26_04090.
* Malonyl-CoA => 3-Oxopropanoate. 3-Oxopropanoate + CoA + NADP+ <=> Malonyl-CoA + NADPH + H+ (R00740, EC 1.2.1.75). Catalysed by malonyl-CoA reductase / 3-hydroxypropionate dehydrogenase (NADP+): E0F26_07700.
* 3-Oxopropanoate => 3-Hydroxypropanoate. 3-Hydroxypropanoate + NADP+ <=> 3-Oxopropanoate + NADPH + H+ (R09289, EC 1.1.1.298). Catalysed by malonyl-CoA reductase / 3-hydroxypropionate dehydrogenase (NADP+): E0F26_07700.
* 3-Hydroxypropanoate => 3-Hydroxypropionyl-CoA. 3-Hydroxypropionyl-CoA + Diphosphate + AMP <=> 3-Hydroxypropanoate + CoA + ATP (R09286, EC 6.2.1.36). Catalysed by acrylyl-CoA reductase (NADPH) / 3-hydroxypropionyl-CoA dehydratase / 3-hydroxypropionyl-CoA synthetase: E0F26_07705.
* 3-Hydroxypropionyl-CoA => Propenoyl-CoA. 3-Hydroxypropionyl-CoA <=> Propenoyl-CoA + H2O (R03045, EC 4.2.1.116). Catalysed by acrylyl-CoA reductase (NADPH) / 3-hydroxypropionyl-CoA dehydratase / 3-hydroxypropionyl-CoA synthetase: E0F26_07705; 3-hydroxypropionyl-coenzyme A dehydratase: E0F26_06440.
* Propenoyl-CoA => Propanoyl-CoA. Propanoyl-CoA + NADP+ <=> Propenoyl-CoA + NADPH + H+ (R00919, EC 1.3.1.84). Catalysed by acrylyl-CoA reductase (NADPH) / 3-hydroxypropionyl-CoA dehydratase / 3-hydroxypropionyl-CoA synthetase: E0F26_07705.
* (S)-Methylmalonyl-CoA => (R)-Methylmalonyl-CoA. (R)-Methylmalonyl-CoA <=> (S)-Methylmalonyl-CoA (R02765, EC 5.1.99.1). Catalysed by methylmalonyl-CoA/ethylmalonyl-CoA epimerase: E0F26_01840, mce (E0F26_08820).
* (R)-Methylmalonyl-CoA <=> Succinyl-CoA (R00833, EC 5.4.99.2). Catalysed by methylmalonyl-CoA mutase: E0F26_08825.
* 4-Hydroxybutyryl-CoA => Crotonoyl-CoA. 4-Hydroxybutyryl-CoA <=> Crotonoyl-CoA + H2O (R10782, EC 4.2.1.120). Catalysed by 4-hydroxybutyryl-CoA dehydratase / vinylacetyl-CoA-Delta-isomerase: E0F26_01570.
* Acetoacetyl-CoA => Acetyl-CoA. 2 Acetyl-CoA <=> CoA + Acetoacetyl-CoA (R00238, EC 2.3.1.16, 2.3.1.9). Catalysed by acetyl-CoA C-acetyltransferase: E0F26_00445, E0F26_00525, E0F26_00530, E0F26_01265, E0F26_04960, E0F26_06930, E0F26_07525, E0F26_09965, E0F26_10655.
* Formate + Tetrahydrofolate => 10-Formyltetrahydrofolate. Tetrahydrofolate + Formate + ATP <=> ADP + Orthophosphate + 10-Formyltetrahydrofolate (R00943, EC 6.3.4.3). Catalysed by formate--tetrahydrofolate ligase: E0F26_01525.
* 10-Formyltetrahydrofolate => 5,10-Methenyltetrahydrofolate. 5,10-Methenyltetrahydrofolate + H2O <=> 10-Formyltetrahydrofolate + H+ (R01655, EC 3.5.4.9). Catalysed by methylenetetrahydrofolate dehydrogenase (NADP+) / methenyltetrahydrofolate cyclohydrolase: folD (E0F26_08430).
* 5,10-Methenyltetrahydrofolate => 5,10-Methylenetetrahydrofolate. 5,10-Methylenetetrahydrofolate + NADP+ <=> 5,10-Methenyltetrahydrofolate + NADPH (R01220, EC 1.5.1.5). Catalysed by methylenetetrahydrofolate dehydrogenase (NADP+) / methenyltetrahydrofolate cyclohydrolase: folD.
* 5,10-Methylenetetrahydrofolate => 5-Methyltetrahydrofolate. 5-Methyltetrahydrofolate + NAD+ <=> 5,10-Methylenetetrahydrofolate + NADH + H+ (R07168, EC 1.5.1.54). Catalysed by methylenetetrahydrofolate reductase (NADH): E0F26_05090.
* Acetate => Acetyl-CoA. ATP + Acetate + CoA <=> AMP + Diphosphate + Acetyl-CoA (R00235, EC 6.2.1.1). Catalysed by acetyl-CoA synthetase: acs (E0F26_00255), E0F26_01220.
